Pathway: Non-homologous end-joining - Streptomyces yunnanensis
KEGG pathway syun03450
Organism: Streptomyces yunnanensis (Prokaryotes > Bacteria > Actinomycetota > Streptomyces)
Projected from a reference pathway through KEGG orthologs, so not all of it need apply to this organism.
Class: Genetic Information Processing > Replication and repair

Nonhomologous end joining (NHEJ) eliminates DNA double-strand breaks (DSBs) by direct ligation. NHEJ involves binding of the KU heterodimer to double-stranded DNA ends, recruitment of DNA-PKcs (MRX complex in yeast), processing of ends, and recruitment of the DNA ligase IV (LIG4)-XRCC4 complex, which brings about ligation. A recent study shows that bacteria accomplish NHEJ using just two proteins (Ku and DNA ligase), whereas eukaryotes require many factors. NHEJ repairs DSBs at all stages of the cell cycle, bringing about the ligation of two DNA DSBs without the need for sequence homology, and so is error-prone.

## Genes
MOV08_06345: Ku protein [K10979]
MOV08_34260: Ku protein [K10979]
ligD (MOV08_06340): non-homologous end-joining DNA ligase [K01971; EC 6.5.1.1]
ligD (MOV08_10720): non-homologous end-joining DNA ligase [K01971; EC 6.5.1.1]
